Target: Pde4b
Organism: Rattus norvegicus (translated from human by orthology)
Identifier: P14646
Protein name: 3',5'-cyclic-AMP phosphodiesterase 4B

Regulation collected from pathway and interaction resources:
Phosphorylation at Ser133 by Prkaca [HPRD, KEA, PhosphoSite, phosphoELM; PMID 12441002]; Prkx [HPRD, PhosphoSite, phosphoELM]
Phosphorylation at Ser659 by Mapk1 [PhosphoSite, SIGNOR; PMID 11030732]